L-tryptophan biosynthesis in Kosmotoga pacifica

Class: Amino-acid biosynthesis. Proteins placed by automatic annotation (unreviewed entries).

Sub-pathway: L-tryptophan from chorismate
Step 5 of 5: tryptophan synthase (EC 4.2.1.20). Genes: trpB (IX53_06345, A0A0G2ZD71)
  (1S,2R)-1-C-(indol-3-yl)glycerol 3-phosphate + L-serine = D-glyceraldehyde 3-phosphate + L-tryptophan + H2O [RHEA:10532]
